L-serine biosynthesis in Flavobacterium aurantiibacter

Class: Amino-acid biosynthesis. Proteins placed by automatic annotation (unreviewed entries).

Sub-pathway: L-serine from 3-phospho-D-glycerate
Step 2 of 3: phosphoserine transaminase (EC 2.6.1.52). Genes: serC (CHX27_13350, A0A255ZJ60)
  O-phospho-L-serine + 2-oxoglutarate = 3-phosphooxypyruvate + L-glutamate [RHEA:14329]
  4-(phosphooxy)-L-threonine + 2-oxoglutarate = (R)-3-hydroxy-2-oxo-4-phosphooxybutanoate + L-glutamate [RHEA:16573]
